NAD(+) biosynthesis in Rhodococcus (subgen. Prescottella) agglutinans

Class: Cofactor biosynthesis. Proteins placed by automatic annotation (unreviewed entries).

Sub-pathway: iminoaspartate from L-aspartate (oxidase route)
Step 1 of 1: L-aspartate oxidase (EC 1.4.3.16). Genes: EGT67_13300 (A0A3S3E9X7)
  L-aspartate + O2 = iminosuccinate + H2O2 [RHEA:25876]

Sub-pathway: nicotinate D-ribonucleotide from nicotinate
Step 1 of 1: nicotinate phosphoribosyltransferase (EC 6.3.4.21). Genes: EGT67_10655 (A0A3S3APQ7)
  5-phospho-alpha-D-ribose 1-diphosphate + nicotinate + ATP + H2O = nicotinate beta-D-ribonucleotide + ADP + phosphate + diphosphate [RHEA:36163]

Sub-pathway: quinolinate from L-kynurenine
Step 3 of 3: 3-hydroxyanthranilate 3,4-dioxygenase (EC 1.13.11.6). Genes: nbaC (EGT67_16885, A0A3S3AMY2)
  3-hydroxyanthranilate + O2 = (2Z,4Z)-2-amino-3-carboxymuconate 6-semialdehyde [RHEA:17953]

Sub-pathway: quinolinate from iminoaspartate
Step 1 of 1: quinolinate synthase (EC 2.5.1.72). Genes: nadA (EGT67_13295, A0A3S3ANN2)
  iminosuccinate + dihydroxyacetone phosphate = quinolinate + phosphate + 2 H2O + H(+) [RHEA:25888]

Sub-pathway: nicotinate D-ribonucleotide from quinolinate
Step 1 of 1: nicotinate-nucleotide diphosphorylase (carboxylating) (EC 2.4.2.19). Genes: EGT67_13305 (A0A438BDU1)
  nicotinate beta-D-ribonucleotide + CO2 + diphosphate = quinolinate + 5-phospho-alpha-D-ribose 1-diphosphate + 2 H(+) [RHEA:12733]

Sub-pathway: deamido-NAD(+) from nicotinate D-ribonucleotide
Step 1 of 1: nicotinate-nucleotide adenylyltransferase (EC 2.7.7.18). Genes: nadD (EGT67_00795, A0A438BKW5)
  nicotinate beta-D-ribonucleotide + ATP + H(+) = deamido-NAD(+) + diphosphate [RHEA:22860]

Sub-pathway: NAD(+) from deamido-NAD(+) (ammonia route)
Step 1 of 1: NAD(+) synthase (EC 6.3.1.5). Genes: nadE (EGT67_02210, A0A438BJZ2)
  deamido-NAD(+) + NH4(+) + ATP = AMP + diphosphate + NAD(+) + H(+) [RHEA:21188]
